MapMan bin: Amino acid metabolism > biosynthesis > aspartate family > aspartate-derived amino acids > isoleucine > valine/leucine/isoleucine aminotransferase
Species: Coffea canephora
Database: MapMan bin assignment (PLAZA 5.0)
Identifier: 4.1.2.2.8.6
Parent bin: Amino acid metabolism > biosynthesis > aspartate family > aspartate-derived amino acids > isoleucine

Genes assigned to this bin (2):
- Cc07_g07510
- Cc10_g07820
